# SLC17A3
Organism: Homo sapiens
Evidence: text mining, prediction, high-throughput screens or automatic expansion of pathway diagrams; not curated as such by hand
Identifier: O00476
Protein name: Sodium-dependent phosphate transport protein 4

Text-mined or predicted regulation:
- Transcription factors without a cited paper, each regulates transcription of SLC17A3: CEBPA, GATA3, HNF4A [PAZAR, DoRothEA confidence D]